Tricarboxylic acid cycle in Esox lucius

Class: Carbohydrate metabolism. Proteins placed by automatic annotation (unreviewed entries).

Sub-pathway: isocitrate from oxaloacetate
Step 1 of 2: citrate synthase (unknown stereospecificity) (EC 2.3.3.16); citrate (Si)-synthase (EC 2.3.3.1). Genes: CS (A0A3P8XBT1)
  oxaloacetate + acetyl-CoA + H2O = citrate + CoA + H(+) [RHEA:16845]
Step 2 of 2: aconitate hydratase (EC 4.2.1.3). Genes: ACO2 (A0A3P8ZPF8)
  citrate = D-threo-isocitrate [RHEA:10336]

Sub-pathway: succinate from succinyl-CoA (ligase route)
Step 1 of 1: succinate--CoA ligase (ADP-forming) (EC 6.2.1.5). Genes: SUCLA2 (A0A3P8XUV2)
  succinate + ATP + CoA = succinyl-CoA + ADP + phosphate [RHEA:17661]
Step 1 of 1: succinate--CoA ligase (ADP-forming) (EC 6.2.1.5); succinate--CoA ligase (GDP-forming) (EC 6.2.1.4). Genes: SUCLG1 (A0A3P8ZGJ8)
  succinate + ATP + CoA = succinyl-CoA + ADP + phosphate [RHEA:17661]
  GTP + succinate + CoA = succinyl-CoA + GDP + phosphate [RHEA:22120]
Step 1 of 1: succinate--CoA ligase (GDP-forming) (EC 6.2.1.4). Genes: SUCLG2 (A0A3P8XNG1)
  GTP + succinate + CoA = succinyl-CoA + GDP + phosphate [RHEA:22120]

Sub-pathway: fumarate from succinate (eukaryal route)
Step 1 of 1: succinate dehydrogenase (EC 1.3.5.1). Genes: ENSELUG00000021942.3 (A0A6Q2XHA1), ENSELUG00000008178.3 (A0A6Q2Y9B4)
  a quinone + succinate = fumarate + a quinol [RHEA:40523]
Step 1 of 1: succinate dehydrogenase (EC 1.3.5.1). Genes: SDHB (A0A6Q2Y5X9)
  a quinone + succinate = fumarate + a quinol [RHEA:40523]
  (R)-malate + a quinone = enol-oxaloacetate + a quinol [RHEA:79827]
  (S)-malate + a quinone = enol-oxaloacetate + a quinol [RHEA:79831]
Step 1 of 1: succinate dehydrogenase (EC 1.3.5.1). Genes: ENSELUG00000008178.3 (A0A3P8ZQU7), ENSELUG00000021942.3 (A0A6Q2XTP9)
  a quinone + succinate = fumarate + a quinol [RHEA:40523]
  (R)-malate + a quinone = enol-oxaloacetate + a quinol [RHEA:79827]
  (S)-malate + a quinone = enol-oxaloacetate + a quinol [RHEA:79831]
  a ubiquinone + succinate = a ubiquinol + fumarate [RHEA:13713]
Step 1 of 1: succinate dehydrogenase (EC 1.3.5.1). Genes: SDHB (A0A3P9A130)
  a quinone + succinate = fumarate + a quinol [RHEA:40523]
  (S)-malate + a quinone = enol-oxaloacetate + a quinol [RHEA:79831]
  (R)-malate + a quinone = enol-oxaloacetate + a quinol [RHEA:79827]
Step 1 of 1: succinate dehydrogenase (EC 1.3.5.1). Genes: ENSELUG00000021942.3 (A0A3P8Z4D3), ENSELUG00000008178.3 (A0A6Q2X3H5)
  a quinone + succinate = fumarate + a quinol [RHEA:40523]
  (S)-malate + a quinone = enol-oxaloacetate + a quinol [RHEA:79831]
  (R)-malate + a quinone = enol-oxaloacetate + a quinol [RHEA:79827]
  a ubiquinone + succinate = a ubiquinol + fumarate [RHEA:13713]
Step 1 of 1: succinate dehydrogenase (EC 1.3.5.1). Genes: ENSELUG00000008178.3 (A0A3P8ZQ85), ENSELUG00000021942.3 (A0A6Q2YNQ3)
  (R)-malate + a quinone = enol-oxaloacetate + a quinol [RHEA:79827]
  (S)-malate + a quinone = enol-oxaloacetate + a quinol [RHEA:79831]
  a ubiquinone + succinate = a ubiquinol + fumarate [RHEA:13713]

Sub-pathway: (S)-malate from fumarate
Step 1 of 1: fumarate hydratase (EC 4.2.1.2). Genes: FH (A0A3P9A9Q1)
  (S)-malate = fumarate + H2O [RHEA:12460]

Not placed at a step:
Other members. Genes: CS (A0A6Q2WWW4)
